Organism: Zoysia japonica ssp. nagirizaki
Source: MapMan bin assignment (PLAZA 5.0)

AMP deaminase activities (1):
Zjn_sc00016.1.g00590.1.sm.mkhc

IMP dehydrogenase (2):
Zjn_sc00013.1.g06060.1.sm.mkhc, Zjn_sc00014.1.g06360.1.sm.mkhc

Synthetase (3):
Zjn_sc00095.1.g00500.1.sm.mkhc, Zjn_sc00105.1.g01300.1.am.mkhc, Zjn_sc03365.1.g00010.1.cf.mkhc

MapMan bin: Nucleotide metabolism > purines > GMP biosynthesis
Identifier: 6.1.2
Parent bin: Nucleotide metabolism > purines
Child terms with annotated genes: Nucleotide metabolism > purines > GMP biosynthesis > AMP deaminase activities (1); Nucleotide metabolism > purines > GMP biosynthesis > IMP dehydrogenase (IMPDH) (2); Nucleotide metabolism > purines > GMP biosynthesis > GMP synthetase (GMPS) (3)
